Organism: Glycine max
Source: SoyCyc table of 20230103 (computationally predicted pathway/genome database)

Reaction steps:
1. L-arginine + H+ => agmatine + CO2 (EC 4.1.1.19; location: periplasm (sensu Gram-negative Bacteria), cytosol)
   enzyme: arginine decarboxylase, biosynthetic, encoded by Glyma.04G007700, Glyma.12G049000, Glyma.06G007500
2. H2O + agmatine => ammonium + N-carbamoylputrescine (EC 3.5.3.12)
   enzyme: agmatine deaminase, encoded by Glyma.17G083400
3. 2 H+ + N-carbamoylputrescine + H2O => putrescine + CO2 + ammonium (EC 3.5.1.53)
   enzyme: N-carbamoylputrescine amidohydrolase, encoded by Glyma.12G185700, Glyma.13G315800

Genes (6): Glyma.04G007700, Glyma.12G049000, Glyma.06G007500, Glyma.17G083400, Glyma.12G185700, Glyma.13G315800

The pathway described above is: putrescine biosynthesis II

Identifier: PWY-43
Pathway class: Putrescine Biosynthesis
Part of: superpathway of polyamine biosynthesis II
Linked pathways: putrescine -> spermidine biosynthesis I
Evidence in the reference record: computational

Summary (from the reference record of this pathway):
General Information: The polyamines (the most common of which are putrescine, spermidine and spermine) are a group of positively charged organic polycations that are involved in many biological processes, including binding to nucleic acids, stabilizing membranes, and stimulating several enzymes. In plants, polyamines have been involved in senescence and morphogenesis [PMID 11537482]. Their specific molecular functions in vivo are however not yet fully understood. putrescine and spermidine are found in all life forms, and spermine is found mostly in eukaryotes. putrescine is formed from L-arginine by arginine decarboxylase (ADC) (this pathway or, putatively, via putrescine biosynthesis I). [Note: putrescine can also be formed directly from L-ornithine by ornithine decarboxylase (ODC; EC 4.1.1.7). However, it has been shown in the literature that Arabidopsis thaliana most likely lacks enzymes catalyzing reaction EC 4.1.1.17 [PMID 11576438] (but is present in other plant species).] There are two flavors of the ADC pathway. In both cases L-arginine is first converted to agmatine by a biosynthetic arginine decarboxylase. However, in enterobacteria and mycobacteria agmatine is converted directly to putrescine by the enzyme agmatinase (this pathway), while in higher plants, Pseudomonas spp., Aeromonas spp., and lactic bacteria, agmatine is first hydrolyzed by agmatine deiminase into N-carbamoylputrescine and ammonia, and putrescine is formed by removal of the ureido group from N-carbamoylputrescine by the enzyme N-carbamoylputrescine amidohydrolase (this pathway).
